Organism: Brassica rapa
Source: MapMan bin assignment (PLAZA 5.0)

Genes assigned to this bin (2):
- BraA01t02280Z
- BraA09t40940Z

MapMan bin: Phytohormone action > ethylene > perception and signal transduction > receptor regulatory factor (RTE/RTH)
Identifier: 11.5.2.2
Parent bin: Phytohormone action > ethylene > perception and signal transduction
